# External stimuli response > salinity > SOS (Salt Overly Sensitive) signalling pathway > pyridoxal kinase (SOS4/SNO1)

Organism: Magnolia biondii
Source: MapMan bin assignment (PLAZA 5.0)

Genes assigned to this bin (1):
- MBI16_g05922_MAGBIO

Identifier: 26.6.1.3
Parent bin: External stimuli response > salinity > SOS (Salt Overly Sensitive) signalling pathway
